# Protein homeostasis > autophagy > nucleation complexes > regulatory component VPS30/ATG6

Organism: Zostera marina
Source: MapMan bin assignment (PLAZA 5.0)

Genes assigned to this bin (1):
- Zosma05g06530

Identifier: 19.3.2.2
Parent bin: Protein homeostasis > autophagy > nucleation complexes
